Protein glycosylation in Halorientalis pallida

Class: Protein modification. Proteins placed by automatic annotation (unreviewed entries).

Other members. Genes: EAF64_16970 (A0A498KTT3), EAF64_09245 (A0A498L2J4)
